7,8-dihydroneopterin triphosphate biosynthesis in Mycobacterium kumamotonense

Class: Cofactor biosynthesis. Proteins placed by automatic annotation (unreviewed entries).

Sub-pathway: 7,8-dihydroneopterin triphosphate from GTP
Step 1 of 1: GTP cyclohydrolase I (EC 3.5.4.16). Genes: folE (ACT18_11560, A0A1B8SFT9), folE (ACT18_06610, A0A1B8SIB2)
  GTP + H2O = 7,8-dihydroneopterin 3'-triphosphate + formate + H(+) [RHEA:17473]
